Organism: Carpinus fangiana
Source: MapMan bin assignment (PLAZA 5.0)

Genes assigned to this bin (1):
- Cfa006013

MapMan bin: Protein homeostasis > ubiquitin-proteasome system > ubiquitin-fold protein deconjugation > ubiquitin deconjugation > OTU deubiquitinase activities > deubiquitinase (OTU5)
Identifier: 19.2.3.1.2.4
Parent bin: Protein homeostasis > ubiquitin-proteasome system > ubiquitin-fold protein deconjugation > ubiquitin deconjugation > OTU deubiquitinase activities
